Pathway: Lysine biosynthesis - Edaphobacter albus
KEGG pathway edg00300
Organism: Edaphobacter albus (Prokaryotes > Bacteria > Acidobacteriota > Edaphobacter)
Projected from a reference pathway through KEGG orthologs, so not all of it need apply to this organism.
Class: Metabolism > Amino acid metabolism

Lysine biosynthesis, succinyl-DAP pathway, aspartate => lysine (module M00016, complete in this genome):
Step 1: L-Aspartate => 4-Phospho-L-aspartate. ATP + L-Aspartate <=> ADP + 4-Phospho-L-aspartate (R00480, EC 2.7.2.4). Catalysed by aspartate kinase: lysC (H7846_16460).
Step 2: 4-Phospho-L-aspartate => L-Aspartate 4-semialdehyde. L-Aspartate 4-semialdehyde + Orthophosphate + NADP+ <=> 4-Phospho-L-aspartate + NADPH + H+ (R02291, EC 1.2.1.11). Catalysed by aspartate-semialdehyde dehydrogenase: asd (H7846_16455).
Step 3: L-Aspartate 4-semialdehyde => (2S,4S)-4-Hydroxy-2,3,4,5-tetrahydrodipicolinate. L-Aspartate 4-semialdehyde + Pyruvate <=> (2S,4S)-4-Hydroxy-2,3,4,5-tetrahydrodipicolinate + H2O (R10147, EC 4.3.3.7). Catalysed by 4-hydroxy-tetrahydrodipicolinate synthase: H7846_16475.
Step 4: (2S,4S)-4-Hydroxy-2,3,4,5-tetrahydrodipicolinate => 2,3,4,5-Tetrahydrodipicolinate. 2,3,4,5-Tetrahydrodipicolinate + NAD+ + H2O <=> (2S,4S)-4-Hydroxy-2,3,4,5-tetrahydrodipicolinate + NADH + H+ (R04198, EC 1.17.1.8). Catalysed by 4-hydroxy-tetrahydrodipicolinate reductase: dapB (H7846_16465). Alternatively: 2,3,4,5-Tetrahydrodipicolinate + NADP+ + H2O <=> (2S,4S)-4-Hydroxy-2,3,4,5-tetrahydrodipicolinate + NADPH + H+ (R04199, EC 1.17.1.8). Catalysed by 4-hydroxy-tetrahydrodipicolinate reductase: dapB.
Step 5: 2,3,4,5-Tetrahydrodipicolinate => N-Succinyl-2-L-amino-6-oxoheptanedioate. Succinyl-CoA + 2,3,4,5-Tetrahydrodipicolinate + H2O <=> CoA + N-Succinyl-2-L-amino-6-oxoheptanedioate (R04365, EC 2.3.1.117). Catalysed by 2,3,4,5-tetrahydropyridine-2,6-dicarboxylate N-succinyltransferase: H7846_16480.
Step 6: N-Succinyl-2-L-amino-6-oxoheptanedioate <=> N-Succinyl-LL-2,6-diaminoheptanedioate. N-Succinyl-LL-2,6-diaminoheptanedioate + 2-Oxoglutarate <=> N-Succinyl-2-L-amino-6-oxoheptanedioate + L-Glutamate (R04475, EC 2.6.1.17). Catalysed by acetylornithine/N-succinyldiaminopimelate aminotransferase: H7846_11015.
Step 7: N-Succinyl-LL-2,6-diaminoheptanedioate => LL-2,6-Diaminoheptanedioate. N-Succinyl-LL-2,6-diaminoheptanedioate + H2O <=> Succinate + LL-2,6-Diaminoheptanedioate (R02734, EC 3.5.1.18). Catalysed by succinyl-diaminopimelate desuccinylase: H7846_02865.
Step 8: LL-2,6-Diaminoheptanedioate <=> meso-2,6-Diaminoheptanedioate (R02735, EC 5.1.1.7). Catalysed by diaminopimelate epimerase: dapF (H7846_04700).
Step 9: meso-2,6-Diaminoheptanedioate => L-Lysine. meso-2,6-Diaminoheptanedioate <=> L-Lysine + CO2 (R00451, EC 4.1.1.20). Catalysed by diaminopimelate decarboxylase: lysA (H7846_10135).

Further reactions:
  meso-2,6-Diaminoheptanedioate => UDP-N-acetylmuramoyl-L-alanyl-gamma-D-glutamyl-meso-2,6-diaminopimelate. ATP + UDP-N-acetylmuramoyl-L-alanyl-D-glutamate + meso-2,6-Diaminoheptanedioate <=> ADP + Orthophosphate + UDP-N-acetylmuramoyl-L-alanyl-gamma-D-glutamyl-meso-2,6-diaminopimelate (R02788, EC 6.3.2.13). Catalysed by UDP-N-acetylmuramoyl-L-alanyl-D-glutamate--2,6-diaminopimelate ligase: H7846_06075.
  L-Homoserine <=> L-Aspartate 4-semialdehyde. L-Homoserine + NAD+ <=> L-Aspartate 4-semialdehyde + NADH + H+ (R01773, EC 1.1.1.3). Catalysed by homoserine dehydrogenase: H7846_14435.
  L-Homoserine <=> L-Aspartate 4-semialdehyde. L-Homoserine + NADP+ <=> L-Aspartate 4-semialdehyde + NADPH + H+ (R01775, EC 1.1.1.3). Catalysed by homoserine dehydrogenase: H7846_14435.

Other genes on the map:
  H7846_00480: hypothetical protein [K05826]

Modules complete in this genome:
  Lysine biosynthesis, succinyl-DAP pathway, aspartate => lysine (M00016)
